A KEGG organism pathway
Organism: Pseudomonas soli (Prokaryotes > Bacteria > other Gammaproteobacteria > Pseudomonas)
The steps and any description are KEGG's general ones. This genome's genes are matched to them by orthology.
Only part of this genome's gene assignments is listed here.

Reactions:
Acetyl-CoA => Acetoacetyl-CoA. 2 Acetyl-CoA <=> CoA + Acetoacetyl-CoA (R00238, EC 2.3.1.9). Catalysed by acetyl-CoA C-acetyltransferase: O165_007660, O165_011895, O165_014295, O165_018745, O165_019205.
2-Phosphoglycolate => Glycolate. 2-Phosphoglycolate + H2O <=> Glycolate + Orthophosphate (R01334, EC 3.1.3.18). Catalysed by phosphoglycolate phosphatase: O165_026040.
Glycolate + Oxygen <=> Glyoxylate + Hydrogen peroxide (R00475, EC 1.1.3.15). Catalysed by glycolate dehydrogenase FAD-binding subunit: glcE (O165_007510); glycolate dehydrogenase iron-sulfur subunit: glcF (O165_007505).
Glycine => L-Serine. 5,10-Methylenetetrahydrofolate + Glycine + H2O <=> Tetrahydrofolate + L-Serine (R00945, EC 2.1.2.1). Catalysed by glycine hydroxymethyltransferase: glyA (O165_024160), glyA (O165_025525), glyA (O165_027425).
Glycine => Ammonia. Glycine + Tetrahydrofolate + NAD+ <=> 5,10-Methylenetetrahydrofolate + Ammonia + CO2 + NADH + H+ (R01221, EC 1.4.1.27). Catalysed by dihydrolipoyl dehydrogenase: O165_014715, O165_015640, O165_022995.
Acetyl-CoA + Oxaloacetate <=> Citrate. Citrate + CoA <=> Acetyl-CoA + H2O + Oxaloacetate (R00351, EC 2.3.3.1). Catalysed by citrate synthase: gltA (O165_014750).
Glyoxylate => 2-Hydroxy-3-oxopropanoate. 2 Glyoxylate <=> 2-Hydroxy-3-oxopropanoate + CO2 (R00013, EC 4.1.1.47). Catalysed by tartronate-semialdehyde synthase: O165_003975.
Formate <=> CO2. Formate + NAD+ <=> H+ + CO2 + NADH (R00519, EC 1.17.1.9). Catalysed by formate dehydrogenase major subunit: O165_004930.
Glycolate => Glyoxylate. Glycolate + Acceptor <=> Glyoxylate + Reduced acceptor (R00476, EC 1.1.99.14). Catalysed by glycolate dehydrogenase FAD-binding subunit: glcE; glycolate dehydrogenase iron-sulfur subunit: glcF.
L-Glutamate => L-Glutamine. ATP + L-Glutamate + Ammonia <=> ADP + Orthophosphate + L-Glutamine (R00253, EC 6.3.1.2). Catalysed by glutamine synthetase: O165_006015, O165_008365, O165_021995, O165_022000, O165_022650.
D-Glycerate => 2-Phospho-D-glycerate. D-Glycerate + ATP <=> 2-Phospho-D-glycerate + ADP (R08572, EC 2.7.1.165). Catalysed by glycerate 2-kinase: O165_012085.
Acetate => Acetyl-CoA. ATP + Acetate + CoA <=> AMP + Diphosphate + Acetyl-CoA (R00235, EC 6.2.1.1). Catalysed by acetyl-CoA synthetase: O165_015775.

The pathway described above: Glyoxylate and dicarboxylate metabolism - Pseudomonas soli
KEGG pathway pmos00630
Class: Metabolism > Carbohydrate metabolism
